Indole alkaloid biosynthesis - Macadamia integrifolia (macadamia nut)
KEGG pathway ming00901
Organism: Macadamia integrifolia (macadamia nut) (Eukaryotes > Plants > Eudicots > Protea family)
Derived from the reference map by orthology, which does not show that the pathway is active here.
Class: Metabolism > Biosynthesis of other secondary metabolites

Reactions
  Vindoline + Catharanthine <=> 3',4'-Anhydrovinblastine (R05858). Catalysed by peroxidase PRX1: 122088357.
  L-Tryptophan => Tryptamine. L-Tryptophan <=> Tryptamine + CO2 (R00685, EC 4.1.1.105, 4.1.1.28). Catalysed by aromatic-L-amino-acid/L-tryptophan decarboxylase: 122060463, 122064110, 122067500, 122089879.
